Organism: Thermoleptolyngbya sichuanensis A183, genome GCF_013177315.1 (Cyanobacteriota); 1 of 7 orthologous groups of one pathway present.

- DotG, Type IVB secretion/DNA transfer system protein DotG/IcmE, contains pentapeptide repeats (COG1357): HPC62_RS00085 (WP_172358685.1, 450 aa), HPC62_RS00545 (WP_172353289.1, 337 aa), HPC62_RS02995 (WP_172353684.1, 178 aa), HPC62_RS03000 (WP_172353685.1, 233 aa), HPC62_RS03110 (WP_172353704.1, 547 aa), HPC62_RS06280 (WP_205371428.1, 155 aa), HPC62_RS07820 (WP_172354591.1, 279 aa), HPC62_RS07830 (WP_205370729.1, 178 aa), HPC62_RS09395 (WP_172355109.1, 355 aa), HPC62_RS10125 (WP_172355332.1, 147 aa), HPC62_RS10370 (WP_172355411.1, 166 aa), HPC62_RS10715 (WP_172355525.1, 299 aa), HPC62_RS12525 (WP_172356132.1, 242 aa), HPC62_RS15380 (WP_172357082.1, 740 aa), HPC62_RS16710 (WP_172359004.1, 161 aa), HPC62_RS17580 (WP_225910570.1, 160 aa), HPC62_RS18305 (WP_172357967.1, 330 aa), HPC62_RS18730 (WP_172358035.1, 262 aa), HPC62_RS20205 (WP_172358240.1, 348 aa), HPC62_RS20925 (WP_172358359.1, 246 aa), HPC62_RS22250 (WP_172358571.1, 173 aa), HPC62_RS24235 (WP_172359050.1, 216 aa)
Not found in this genome: DotC (COG6034), DotD (COG6035), DotE (COG6036), DotF (COG6037), DotH (COG6038), DotN (COG6039)

Pathway or system: Type IVB secretion/DNA transfer system.
